A KEGG organism pathway
Organism: Desulfovibrio mangrovi (Prokaryotes > Bacteria > Thermodesulfobacteriota > Desulfovibrio)
Genes are placed on KEGG's reference pathway by orthology. The organism may not use every step.
Only part of this genome's gene assignments is listed here.

Reactions
- Malonyl-CoA + Acyl-carrier protein => Malonyl-[acyl-carrier protein]. Malonyl-CoA + Acyl-carrier protein <=> CoA + Malonyl-[acyl-carrier protein] (R01626, EC 2.3.1.39). Catalysed by [acyl-carrier-protein] S-malonyltransferase: N1030_02190.
- Apo-[acyl-carrier protein] => Acyl-carrier protein. CoA + Apo-[acyl-carrier protein] <=> Adenosine 3',5'-bisphosphate + Acyl-carrier protein (R01625, EC 2.7.8.7). Catalysed by holo-[acyl-carrier protein] synthase: N1030_05195.

This pathway is Mycolic acid biosynthesis - Desulfovibrio mangrovi.
KEGG pathway psyf00074
Class: Metabolism > Lipid metabolism
